MapMan bin: Amino acid metabolism > degradation > branched-chain amino acid > leucine > methylcrotonoyl-CoA carboxylase complex
Species: Cyanidioschyzon merolae
Database: MapMan bin assignment (Mercator4 X4, Ensembl Plants 39)
Identifier: 4.2.7.5.1
Parent bin: Amino acid metabolism > degradation > branched-chain amino acid > leucine
Child terms with annotated genes: Amino acid metabolism > degradation > branched-chain amino acid > leucine > methylcrotonoyl-CoA carboxylase complex > beta subunit (2)

Amino acid metabolism > degradation > branched-chain amino acid > leucine > methylcrotonoyl-CoA carboxylase complex > beta subunit (2):
CYME_CMM132C CYME_CMT071C
